Phytohormone action > signalling peptides > CRP (cysteine-rich-peptide) category > RALF/RALFL-peptide activity > RALF/RALFL-precursor polypeptide
Vaccinium macrocarpon, MapMan bin assignment (PLAZA 5.0)

Identifier: 11.10.2.4.1
Parent bin: Phytohormone action > signalling peptides > CRP (cysteine-rich-peptide) category > RALF/RALFL-peptide activity

Genes assigned to this bin (3):
- vmacro02469
- vmacro00435
- vmacro02470
